Pathway: Flagellar assembly - Mariniflexile litorale
KEGG pathway mlil02040
Organism: Mariniflexile litorale (Prokaryotes > Bacteria > Bacteroidota > Mariniflexile)
Genes are placed on KEGG's reference pathway by orthology. The organism may not use every step.
Only part of this genome's gene assignments is listed here.
Class: Cellular Processes > Cell motility

Genes:
* rpoN (QLS71_008640): RNA polymerase sigma-54 factor [K03092]
